Glycine biosynthesis in Flavobacterium beibuense F44-8

Class: Amino-acid biosynthesis. Proteins placed by automatic annotation (unreviewed entries).

Sub-pathway: glycine from L-serine
Step 1 of 1: glycine hydroxymethyltransferase (EC 2.1.2.1). Genes: glyA (Q763_05305, A0A0A2LRD3)
  (6R)-5,10-methylene-5,6,7,8-tetrahydrofolate + glycine + H2O = (6S)-5,6,7,8-tetrahydrofolate + L-serine [RHEA:15481]
